Organism: Microbacterium terrae. Proteins placed by automatic annotation (unreviewed entries).

Member: cytochrome-c oxidase (EC 7.1.1.9). Genes: ctaD (RS81_03154, A0A0M2H3D7)
  4 Fe(II)-[cytochrome c] + O2 + 8 H(+)(in) = 4 Fe(III)-[cytochrome c] + 2 H2O + 4 H(+)(out) [RHEA:11436]

Pathway: oxidative phosphorylation (energy metabolism) in Microbacterium terrae.
